A KEGG organism pathway
Organism: Crateriforma conspicua (Prokaryotes > Bacteria > Planctomycetota > Crateriforma)
Projected from a reference pathway through KEGG orthologs, so not all of it need apply to this organism.

[Reactions]
  Succinate + Quinone => Fumarate + Hydroquinone. Quinone + Succinate <=> Hydroquinone + Fumarate (R02164, EC 1.3.5.1). Catalysed by succinate dehydrogenase flavoprotein subunit: frdA (Mal65_34190); succinate dehydrogenase iron-sulfur subunit: frdB (Mal65_34200); succinate dehydrogenase cytochrome b subunit: sdhC (Mal65_34180).
  Ubiquinone + NADH + H+ => Ubiquinol + NAD+. Ubiquinone + NADH + H+ + 4 H+ <=> Ubiquinol + NAD+ + 4 H+ (R11945, EC 7.1.1.2). Catalysed by NADH-quinone oxidoreductase subunit F: hndC (Mal65_43950); NAD(P)H-quinone oxidoreductase subunit 4: ndhD1 (Mal65_31970).

[Other genes on the map]
  ctaB2 (Mal65_49090): Protoheme IX farnesyltransferase 2 [K02257; EC 2.5.1.141]
  Mal65_19950: hypothetical protein [K02277; EC 7.1.1.9]
  caaA (Mal65_44880): Cytochrome c oxidase polypeptide I+III [K02276; EC 7.1.1.9]
  ctaD (Mal65_19930): Cytochrome c oxidase subunit 1 [K02274; EC 7.1.1.9]
  ctaC (Mal65_19920): Cytochrome c oxidase subunit 2 precursor [K02275; EC 7.1.1.9]
  ctaA (Mal65_49100): Heme A synthase [K02259; EC 1.17.99.9]
  Mal65_45280: hypothetical protein [K15862; EC 7.1.1.9]
  ccoP2 (Mal65_45260): Cbb3-type cytochrome c oxidase subunit CcoP2 [K00406]
  cydA (Mal65_21260): Cytochrome bd-I ubiquinol oxidase subunit 1 [K00425; EC 7.1.1.7]
  cydB (Mal65_21250): Cytochrome bd-I ubiquinol oxidase subunit 2 [K00426; EC 7.1.1.7]
  atpA (Mal65_42510): ATP synthase subunit alpha [K02111; EC 7.1.2.2, 7.2.2.1]
  atpD (Mal65_42480): ATP synthase subunit beta [K02112; EC 7.1.2.2, 7.2.2.1]
  atpG (Mal65_42490): ATP synthase gamma chain [K02115]
  atpH (Mal65_42520): ATP synthase subunit delta [K02113]
  atpC (Mal65_42470): ATP synthase epsilon chain, sodium ion specific [K02114]
  atpB (Mal65_42550): ATP synthase subunit a [K02108]
  atpF (Mal65_42530): ATP synthase subunit b [K02109]
  atpE (Mal65_42540): ATP synthase subunit c [K02110]
  ntpA (Mal65_37460): V-type sodium ATPase catalytic subunit A [K02117; EC 7.1.2.2, 7.2.2.1]
  ntpB (Mal65_37520): V-type sodium ATPase subunit B [K02118]
  Mal65_37510: V-type ATP synthase subunit D [K02120]
  Mal65_37480: V-type ATP synthase subunit E [K02121]
  Mal65_37500: V-type ATP synthase subunit I [K02123]
  Mal65_37490: V-type ATP synthase subunit K [K02124]
  Mal65_49350: Cobalt-dependent inorganic pyrophosphatase [K15986; EC 3.6.1.1]
  ppk (Mal65_46620): Polyphosphate kinase [K00937; EC 2.7.4.1]
  Mal65_14760: Polyphosphate kinase 2 (PPK2) [K22468; EC 2.7.4.34]
  Mal65_28970: Polyphosphate kinase 2 (PPK2) [K22468; EC 2.7.4.34]

Name of this pathway: Oxidative phosphorylation - Crateriforma conspicua
KEGG pathway ccop00190
Class: Metabolism > Energy metabolism

[Modules complete in this genome]
  Cytochrome c oxidase, prokaryotes (M00155)
  F-type ATPase, prokaryotes and chloroplasts (M00157)
